Purine nucleoside salvage in Kribbella caucasensis

Class: Purine metabolism. Proteins placed by automatic annotation (unreviewed entries).

Member: purine-nucleoside phosphorylase (EC 2.4.2.1). Genes: EV643_107132 (A0A4R6KIL7)
  a purine D-ribonucleoside + phosphate = a purine nucleobase + alpha-D-ribose 1-phosphate [RHEA:19805]
